A KEGG organism pathway
Organism: Rathayibacter oskolensis (Prokaryotes > Bacteria > Actinomycetota > Rathayibacter)
Projected from a reference pathway through KEGG orthologs, so not all of it need apply to this organism.

## Reactions
Links Thiamin diphosphate + 3-Methyl-2-oxobutanoic acid and 2-Methyl-1-hydroxypropyl-ThPP. 3-Methyl-2-oxobutanoic acid + Thiamin diphosphate <=> 2-Methyl-1-hydroxypropyl-ThPP + CO2 (R07599, EC 1.2.4.4). Catalysed by 2-oxoisovalerate dehydrogenase E1 component subunit beta: Q0F99_05705.
Links 2-Methyl-1-hydroxypropyl-ThPP + Enzyme N6-(lipoyl)lysine and Thiamin diphosphate + [Dihydrolipoyllysine-residue (2-methylpropanoyl)transferase] S-(2-methylpropanoyl)dihydrolipoyllysine. 2-Methyl-1-hydroxypropyl-ThPP + Enzyme N6-(lipoyl)lysine <=> [Dihydrolipoyllysine-residue (2-methylpropanoyl)transferase] S-(2-methylpropanoyl)dihydrolipoyllysine + Thiamin diphosphate (R07600, EC 1.2.4.4). Catalysed by 2-oxoisovalerate dehydrogenase E1 component subunit beta: Q0F99_05705.
Links Thiamin diphosphate + 4-Methyl-2-oxopentanoate and 3-Methyl-1-hydroxybutyl-ThPP. 4-Methyl-2-oxopentanoate + Thiamin diphosphate <=> 3-Methyl-1-hydroxybutyl-ThPP + CO2 (R07601, EC 1.2.4.4). Catalysed by 2-oxoisovalerate dehydrogenase E1 component subunit beta: Q0F99_05705.
Links 3-Methyl-1-hydroxybutyl-ThPP + Enzyme N6-(lipoyl)lysine and Thiamin diphosphate + [Dihydrolipoyllysine-residue (2-methylpropanoyl)transferase] S-(3-methylbutanoyl)dihydrolipoyllysine. 3-Methyl-1-hydroxybutyl-ThPP + Enzyme N6-(lipoyl)lysine <=> [Dihydrolipoyllysine-residue (2-methylpropanoyl)transferase] S-(3-methylbutanoyl)dihydrolipoyllysine + Thiamin diphosphate (R07602, EC 1.2.4.4). Catalysed by 2-oxoisovalerate dehydrogenase E1 component subunit beta: Q0F99_05705.
Links Thiamin diphosphate + (S)-3-Methyl-2-oxopentanoic acid and 2-Methyl-1-hydroxybutyl-ThPP. (S)-3-Methyl-2-oxopentanoic acid + Thiamin diphosphate <=> 2-Methyl-1-hydroxybutyl-ThPP + CO2 (R07603, EC 1.2.4.4). Catalysed by 2-oxoisovalerate dehydrogenase E1 component subunit beta: Q0F99_05705.
Links 2-Methyl-1-hydroxybutyl-ThPP + Enzyme N6-(lipoyl)lysine and Thiamin diphosphate + [Dihydrolipoyllysine-residue (2-methylpropanoyl)transferase] S-(2-methylbutanoyl)dihydrolipoyllysine. 2-Methyl-1-hydroxybutyl-ThPP + Enzyme N6-(lipoyl)lysine <=> [Dihydrolipoyllysine-residue (2-methylpropanoyl)transferase] S-(2-methylbutanoyl)dihydrolipoyllysine + Thiamin diphosphate (R07604, EC 1.2.4.4). Catalysed by 2-oxoisovalerate dehydrogenase E1 component subunit beta: Q0F99_05705.

## Other genes on the map
gcvH (Q0F99_00500): glycine cleavage system protein GcvH [K02437]

This pathway is Lipoic acid metabolism - Rathayibacter oskolensis.
KEGG pathway roe00785
Class: Metabolism > Metabolism of cofactors and vitamins
